Iron-sulfur cluster biosynthesis in Pandoraea aquatica

Class: Cofactor biosynthesis. Proteins placed by automatic annotation (unreviewed entries).

Member: cysteine desulfurase (EC 2.8.1.7). Genes: iscS (PAQ31011_03203, A0A5E4WDZ8)
  (sulfur carrier)-H + L-cysteine = (sulfur carrier)-SH + L-alanine [RHEA:43892]
